AMP biosynthesis via de novo pathway in Thermobacillus composti KWC4

Class: Purine metabolism. Proteins placed by automatic annotation (unreviewed entries).

Sub-pathway: AMP from IMP
Step 1 of 2: adenylosuccinate synthase (EC 6.3.4.4). Genes: purA (Theco_3793, L0EHS6)
  IMP + L-aspartate + GTP = N(6)-(1,2-dicarboxyethyl)-AMP + GDP + phosphate + 2 H(+) [RHEA:15753]
Step 2 of 2: adenylosuccinate lyase (EC 4.3.2.2). Genes: Theco_3100 (L0EFV4)
  N(6)-(1,2-dicarboxyethyl)-AMP = fumarate + AMP [RHEA:16853]
  (2S)-2-[5-amino-1-(5-phospho-beta-D-ribosyl)imidazole-4-carboxamido]succinate = 5-amino-1-(5-phospho-beta-D-ribosyl)imidazole-4-carboxamide + fumarate [RHEA:23920]

Not placed at a step:
Other members. Genes: Theco_3548 (L0EIQ0)
